Cellular respiration > tricarboxylic acid cycle > succinyl-CoA ligase heterodimer
Trochodendron aralioides, MapMan bin assignment (PLAZA 5.0)

Identifier: 2.3.5
Parent bin: Cellular respiration > tricarboxylic acid cycle
Child terms with annotated genes: Cellular respiration > tricarboxylic acid cycle > succinyl-CoA ligase heterodimer > subunit alpha (3); Cellular respiration > tricarboxylic acid cycle > succinyl-CoA ligase heterodimer > subunit beta (3)

Cellular respiration > tricarboxylic acid cycle > succinyl-CoA ligase heterodimer > subunit alpha (3):
- TAR371G1187
- TAR629G0467
- TAR629G3388

Cellular respiration > tricarboxylic acid cycle > succinyl-CoA ligase heterodimer > subunit beta (3):
- TAR365G0472
- TAR636G3081
- TAR365G0842
